Glycine, serine and threonine metabolism - Cronobacter muytjensii
KEGG pathway cmw00260
Organism: Cronobacter muytjensii (Prokaryotes > Bacteria > Enterobacteria > Cronobacter)
Derived from the reference map by orthology, which does not show that the pathway is active here.
Class: Metabolism > Amino acid metabolism

Threonine biosynthesis, aspartate => homoserine => threonine (module M00018, complete in this genome)
(1) L-Aspartate => 4-Phospho-L-aspartate. ATP + L-Aspartate <=> ADP + 4-Phospho-L-aspartate (R00480, EC 2.7.2.4). Catalysed by aspartate kinase: AFK63_00690; bifunctional aspartokinase / homoserine dehydrogenase 1: thrA (AFK63_15360); bifunctional aspartokinase / homoserine dehydrogenase 2: metL (AFK63_17595).
(2) 4-Phospho-L-aspartate => L-Aspartate 4-semialdehyde. L-Aspartate 4-semialdehyde + Orthophosphate + NADP+ <=> 4-Phospho-L-aspartate + NADPH + H+ (R02291, EC 1.2.1.11). Catalysed by aspartate-semialdehyde dehydrogenase: AFK63_19870.
(3) L-Aspartate 4-semialdehyde <=> L-Homoserine. L-Homoserine + NAD+ <=> L-Aspartate 4-semialdehyde + NADH + H+ (R01773, EC 1.1.1.3). Catalysed by bifunctional aspartokinase / homoserine dehydrogenase 1: thrA; bifunctional aspartokinase / homoserine dehydrogenase 2: metL. Alternatively: L-Homoserine + NADP+ <=> L-Aspartate 4-semialdehyde + NADPH + H+ (R01775, EC 1.1.1.3). Catalysed by bifunctional aspartokinase / homoserine dehydrogenase 1: thrA; bifunctional aspartokinase / homoserine dehydrogenase 2: metL.
(4) L-Homoserine => O-Phospho-L-homoserine. ATP + L-Homoserine <=> ADP + O-Phospho-L-homoserine (R01771, EC 2.7.1.39). Catalysed by homoserine kinase: AFK63_15355.
(5) O-Phospho-L-homoserine => L-Threonine. O-Phospho-L-homoserine + H2O <=> L-Threonine + Orthophosphate (R01466, EC 4.2.3.1). Catalysed by threonine synthase: AFK63_15350.

Serine biosynthesis, glycerate-3P => serine (module M00020, complete in this genome)
(1) 3-Phospho-D-glycerate <=> 3-Phosphonooxypyruvate. 3-Phospho-D-glycerate + NAD+ <=> 3-Phosphonooxypyruvate + NADH + H+ (R01513, EC 1.1.1.95). Catalysed by D-3-phosphoglycerate dehydrogenase / 2-oxoglutarate reductase: AFK63_02265.
(2) 3-Phosphonooxypyruvate <=> O-Phospho-L-serine. O-Phospho-L-serine + 2-Oxoglutarate <=> 3-Phosphonooxypyruvate + L-Glutamate (R04173, EC 2.6.1.52). Catalysed by phosphoserine aminotransferase: AFK63_11650.
(3) O-Phospho-L-serine => L-Serine. O-Phospho-L-serine + H2O <=> L-Serine + Orthophosphate (R00582, EC 3.1.3.3). Catalysed by phosphoserine phosphatase: serB (AFK63_15490).

Betaine biosynthesis, choline => betaine (module M00555, complete in this genome)
(1) Choline => Betaine aldehyde. Choline + Acceptor <=> Betaine aldehyde + Reduced acceptor (R01025, EC 1.1.99.1). Catalysed by choline dehydrogenase: AFK63_09710.
(2) Betaine aldehyde => Betaine. Betaine aldehyde + NAD+ + H2O <=> Betaine + NADH + 2 H+ (R02565, EC 1.2.1.8). Catalysed by betaine-aldehyde dehydrogenase: AFK63_09705. Alternatively: Betaine aldehyde + NADP+ + H2O <=> Betaine + NADPH + 2 H+ (R02566, EC 1.2.1.8). Catalysed by betaine-aldehyde dehydrogenase: AFK63_09705.

Glycine cleavage system (module M00621, complete in this genome)
(1) Glycine + Lipoylprotein <=> [Protein]-S8-aminomethyldihydrolipoyllysine + CO2 (R03425, EC 1.4.4.2). Catalysed by glycine cleavage system P protein (glycine dehydrogenase): AFK63_02310.
(2) [Protein]-S8-aminomethyldihydrolipoyllysine + Tetrahydrofolate <=> Dihydrolipoylprotein + 5,10-Methylenetetrahydrofolate + Ammonia (R04125, EC 2.1.2.10). Catalysed by glycine cleavage system T protein (aminomethyltransferase): gcvT (AFK63_02300).
(3) Dihydrolipoylprotein => Lipoylprotein. Dihydrolipoylprotein + NAD+ <=> Lipoylprotein + NADH + H+ (R03815, EC 1.8.1.4). Catalysed by dihydrolipoyl dehydrogenase: AFK63_14860.
(4) From the substrate of step 2: Glycine + Tetrahydrofolate => Ammonia + 5,10-Methylenetetrahydrofolate. Glycine + Tetrahydrofolate + NAD+ <=> 5,10-Methylenetetrahydrofolate + Ammonia + CO2 + NADH + H+ (R01221, EC 1.4.1.27). Catalysed by glycine cleavage system P protein (glycine dehydrogenase): AFK63_02310; dihydrolipoyl dehydrogenase: AFK63_14860; glycine cleavage system T protein (aminomethyltransferase): gcvT; glycine cleavage system H protein: AFK63_02305.

Cysteine biosynthesis, homocysteine + serine => cysteine (module M00338, complete in this genome)
(1) L-Serine + L-Homocysteine => L-Cystathionine. L-Serine + L-Homocysteine <=> L-Cystathionine + H2O (R01290, EC 4.2.1.22). Catalysed by cystathionine beta-synthase: AFK63_13180.
(2) L-Cystathionine <=> L-Cysteine. L-Cystathionine + H2O <=> L-Cysteine + Ammonia + 2-Oxobutanoate (R01001, EC 4.4.1.1). Catalysed by cystathionine gamma-lyase: AFK63_13175.

Further reactions
L-Aspartate 4-semialdehyde => L-2,4-Diaminobutanoate. L-Glutamate + L-Aspartate 4-semialdehyde <=> 2-Oxoglutarate + L-2,4-Diaminobutanoate (R06977, EC 2.6.1.76). Catalysed by diaminobutyrate-2-oxoglutarate transaminase: AFK63_18350.
Glycine <=> L-Serine. 5,10-Methylenetetrahydrofolate + Glycine + H2O <=> Tetrahydrofolate + L-Serine (R00945, EC 2.1.2.1). Catalysed by glycine hydroxymethyltransferase: AFK63_03470.
L-Serine => Pyruvate. L-Serine <=> Pyruvate + Ammonia (R00220, EC 4.3.1.17, 4.3.1.19). Catalysed by L-serine dehydratase: AFK63_02670, AFK63_06875; threonine dehydratase: AFK63_17425.
L-Threonine <=> Glycine. L-Threonine <=> Glycine + Acetaldehyde (R00751, EC 4.1.2.48). Catalysed by threonine aldolase: AFK63_11795.
Glycine <=> L-2-Amino-3-oxobutanoic acid. Acetyl-CoA + Glycine <=> CoA + L-2-Amino-3-oxobutanoic acid (R00371, EC 2.3.1.29). Catalysed by glycine C-acetyltransferase: AFK63_18975.
Glycine <=> L-Allothreonine. L-Allothreonine <=> Glycine + Acetaldehyde (R06171, EC 4.1.2.48). Catalysed by threonine aldolase: AFK63_11795.
L-Allothreonine => L-2-Amino-3-oxobutanoic acid. L-Allothreonine + NADP+ <=> L-2-Amino-3-oxobutanoic acid + NADPH + H+ (R10851, EC 1.1.1.381). Catalysed by 3-hydroxy acid dehydrogenase / malonic semialdehyde reductase: AFK63_08555.
L-Threonine => 2-Oxobutanoate. L-Threonine <=> 2-Oxobutanoate + Ammonia (R00996, EC 4.3.1.19). Catalysed by threonine dehydratase: AFK63_17425.
L-Threonine => L-2-Amino-3-oxobutanoic acid. L-Threonine + NAD+ <=> L-2-Amino-3-oxobutanoic acid + NADH + H+ (R01465, EC 1.1.1.103). Catalysed by threonine 3-dehydrogenase: tdh (AFK63_18980).
L-Serine <=> D-Serine (R00589, EC 5.1.1.10). Catalysed by amino-acid racemase: AFK63_02470.
L-Serine => L-Cysteine. L-Serine + Hydrogen sulfide <=> L-Cysteine + H2O (R00891, EC 4.2.1.22). Catalysed by cystathionine beta-synthase: AFK63_13180.
L-Serine => Phosphatidylserine. CDP-diacylglycerol + L-Serine <=> CMP + Phosphatidylserine (R01800, EC 2.7.8.8). Catalysed by CDP-diacylglycerol---serine O-phosphatidyltransferase: pssA (AFK63_03305).
L-Serine => L-Tryptophan. L-Serine + Indoleglycerol phosphate <=> L-Tryptophan + D-Glyceraldehyde 3-phosphate + H2O (R02722, EC 4.2.1.20). Catalysed by tryptophan synthase alpha chain: AFK63_07530; tryptophan synthase beta chain: AFK63_07535.
D-Glycerate <=> Hydroxypyruvate. D-Glycerate + NAD+ <=> Hydroxypyruvate + NADH + H+ (R01388, EC 1.1.1.81). Catalysed by glyoxylate/hydroxypyruvate/2-ketogluconate reductase: AFK63_19370; glyoxylate/hydroxypyruvate reductase: ghrA (AFK63_11180).
D-Glycerate <=> Hydroxypyruvate. D-Glycerate + NADP+ <=> Hydroxypyruvate + NADPH + H+ (R01392, EC 1.1.1.79, 1.1.1.81). Catalysed by glyoxylate/hydroxypyruvate/2-ketogluconate reductase: AFK63_19370; glyoxylate/hydroxypyruvate reductase: ghrA.
D-Glycerate => 2-Phospho-D-glycerate. D-Glycerate + ATP <=> 2-Phospho-D-glycerate + ADP (R08572, EC 2.7.1.165). Catalysed by glycerate 2-kinase: AFK63_13290.
2-Phospho-D-glycerate <=> 3-Phospho-D-glycerate (R01518, EC 5.4.2.11, 5.4.2.12). Catalysed by 2,3-bisphosphoglycerate-dependent phosphoglycerate mutase: gpmA (AFK63_12415); 2,3-bisphosphoglycerate-independent phosphoglycerate mutase: AFK63_19015; 2,3-bisphosphoglycerate-dependent phosphoglycerate mutase: AFK63_15400.

Modules complete in this genome
Serine biosynthesis, glycerate-3P => serine (M00020)
Cysteine biosynthesis, homocysteine + serine => cysteine (M00338)
Threonine biosynthesis, aspartate => homoserine => threonine (M00018)
Betaine biosynthesis, choline => betaine (M00555)
Glycine cleavage system (M00621)
